Reactions with no subsystem in Lachnoanaerobaculum gingivalis
Subsystem of 2490855.3 (emmamglass/ProbioticsAndWomensHealth), a genome-scale metabolic model of Lachnoanaerobaculum gingivalis. It holds 93 reactions and 124 genes.
Gene identifiers with a prefix, such as mmaz:MmTuc01_3093, appear to be sequence matches in KEGG and can belong to other species.

1. Pled, EC 2.7.7.65
   2 GTP ⇌ cdiGMP + 2 PPi + 2 H+  (cytosol)
   Genes: mmaz:MmTuc01_3093 or can:Cyan10605_0790 or nap:C3L23_05350 or mpur:MARPU_09760 or pek:FFJ24_001360 or mbd:MEBOL_005078 or age:AA314_03052 or kst:KSMBR1_1896 or ddf:DEFDS_0225 or wsu:WS0344 or metm:MSMTP_1866 or tjr:TherJR_1765 or gba:J421_2715 or gba:J421_5886 or mev:Metev_1159 or drm:Dred_1554 or dap:Dacet_1843

2. dTDPglucose 4-epimerase, EC 5.1.3.2
   dTDPglucose ⇌ dTDP-galactose  (cytosol)
   Genes: amij:EQM06_00990 or lua:D4A81_00450 or lua:D4A81_06420

3. Cyanoglycoside glucohydrolase, EC 3.2.1.21
   Cyanoglycoside + H2O ⇌ Cyanohydrin + D-Glucose  (cytosol)
   Genes: lua:D4A81_01985 or now:GBF35_11770 or lua:D4A81_01975 or noa:BKM31_32915 or blg:BIL_19840 or lacy:A4V08_36015

4. B-Galactosidase, EC 3.2.1.108, 3.2.1.23
   Galactose + D-Glucose → LACT + H2O  (cytosol)
   Genes: lua:D4A81_07410 or lua:D4A81_00940

5. N-Acetylmuramoyl-Ala amidohydrolase, EC 3.5.1.28
   N-Acetylmuramoyl-Ala + H2O ⇌ N-Acetyl-D-muramoate + L-Alanine  (cytosol)
   Genes: roc:HF520_02550 or lua:D4A81_05405 or asm:MOUSESFB_0218 or dmi:Desmer_1555 or blh:BaLi_c29830 or std:SPPN_05425 or bha:BH3665 or pmq:PM3016_5419 or aeq:AEQU_1161 or csr:Cspa_c56670 or cbol:CGC65_22710 or strn:SNAG_0077 or gmo:NCTC11323_00680 or lua:D4A81_08510 or csh:Closa_3292 or lua:D4A81_00800 or spv:SPH_2087 or cth:Cthe_0605 or cbut:ATN24_10650 or bhu:bhn_I1365 or bmyc:DJ92_4924

6. Protein biosynthesis
   0.5 L-Alanine + 0.25 L-Arginine + 0.5 L-Asparagine + 0.5 L-Aspartate + 0.05 L-Cysteine + 0.25 L-Glutamine + 0.5 L-Glutamate + 0.5 Glycine + 0.05 L-Histidine + 0.5 L-Isoleucine + 0.5 L-Leucine + 0.5 L-Lysine + 0.25 L-Methionine + 0.5 L-Phenylalanine + 0.25 L-Proline + 0.5 L-Serine + 0.5 L-Threonine + 0.05 L-Tryptophan + 0.25 L-Tyrosine + 0.5 L-Valine + H2O + 20 ATP → Protein biosynthesis + 20 ADP + 20 Phosphate  (cytosol)

7. Biomass Reaction
   0.4 Protein biosynthesis + 0.15 RNA transcription + 0.05 DNA replication + 0.05 Lipid + 0.2 Cell Wall polymer + 0.2 Cofactor Pool + 20 H2O + 20 ATP → Biomass + 20 ADP + 20 Phosphate  (cytosol)

8. glutathione-disulfide reductase, EC 1.8.1.7
   NADH + H+ + Oxidized glutathione ⇌ NAD + 2 GSH  (cytosol)
   Genes: llm:llmg_2331

9. O3-Acetyl-L-serine acetate-lyase (adding hydrogen sulfide), EC 2.5.1.47, 2.5.1.49
   H2S2O3 + O-Acetyl-L-serine + trdrd ⇌ Sulfite + L-Cysteine + trdox + Acetate + H+  (cytosol)
   Genes: lua:D4A81_07930 or lua:D4A81_04955

10. Citrate Oxaloacetate-Lyase (Forming Acetate From The Pro-S Carboxymethyl Group Of Citrate), EC 4.1.3.6
   Citrate ⇌ Oxaloacetate + Acetate  (cytosol)
   Genes: daer:H9K75_00385

11. Hydrogen Sulfide Nadp Oxidoreductase
   3 H2O + NADP + H2S ⇌ NADPH + 5 H+ + Sulfite  (cytosol)
   Genes: cbv:U729_149 or cls:CXIVA_19440 or cls:CXIVA_19460

12. O-Succinylhomoserine (Thiol)-Lyase, EC 2.5.1.48
   L-Cysteine + O-Succinyl-L-homoserine → Cystathionine + Succinate + H+  (cytosol)
   Genes: lua:D4A81_01645

13. precorrin-6Y C5,15-methyltransferase (decarboxylating), EC 2.1.1.132
   Cobalt-precorrin 6B + 2 S-Adenosyl-L-methionine ⇌ Cobalt-precorrin 8 + CO2 + 2 S-Adenosyl-homocysteine + H+  (cytosol)
   Genes: mig:Metig_1024 or meto:CIT02_01175

14. (S)-2-Acetolactate pyruvate-lyase (carboxylating), EC 2.2.1.6
   2-Hydroxyethyl-ThPP + Pyruvate ⇌ (2S)-2-hydroxy-2-methyl-3-oxobutanoate + TPP  (cytosol)
   Genes: lua:D4A81_00445 or lua:D4A81_05770 or lua:D4A81_00840

15. (S)-2-Aceto-2-hydroxybutanoate pyruvate-lyase (carboxylating), EC 2.2.1.6
   2-Oxobutyrate + 2-Hydroxyethyl-ThPP ⇌ 2-Aceto-2-hydroxybutanoate + TPP  (cytosol)
   Genes: lua:D4A81_00445 or lua:D4A81_05770 or lua:D4A81_00840

16. 2-Acetolactate pyruvate-lyase (carboxylating), EC 2.2.1.6
   Pyruvate + 2-Hydroxyethyl-ThPP ⇌ TPP + ALCTT  (cytosol)
   Genes: lua:D4A81_00445 or lua:D4A81_05770 or lua:D4A81_00840

17. ATP:adenylylsulfate 3'-phosphotransferase, EC 2.7.1.25
   Adenylylselenate + ATP ⇌ 3'-Phosphoadenylylselenate + ADP + H+  (cytosol)
   Genes: brk:CWS35_01960 or pcay:FRD00_13355 or ksc:CD178_02331 or bsym:CIT39_26695 or bob:GN304_01215 or nwi:Nwi_2764 or rpd:RPD_1153

18. 2-Propyn-1-al:NAD+ oxidoreductase, EC 1.2.1.3
   2-Propyn-1-al + H2O + NAD ⇌ Propynoate + NADH + 2 H+  (cytosol)
   Genes: lua:D4A81_01870 or lua:D4A81_05130

19. 3alpha,7alpha-Dihydroxy-5beta-cholestan-26-al:NAD+ oxidoreductase, EC 1.2.1.3
   3alpha,7alpha-Dihydroxy-5beta-cholestan-26-al + H2O + NAD ⇌ 3alpha,7alpha-Dihydroxy-5beta-cholestanate + NADH + 2 H+  (cytosol)
   Genes: lua:D4A81_01870 or lua:D4A81_05130

20. cyclic 2,3-diphosphoglycerate synthase, EC 4.6.1.-
   cDPG + ADP + Phosphate → DPG + ATP + H+  (cytosol)
   Genes: metc:MTCT_0185

21. 3'(2'),5'-BISPHOSPHATE-NUCLEOTIDASE-RXN, EC 3.1.3.7
   H2O + Adenosine 3-5-bisphosphate → Phosphate + AMP  (cytosol)
   Genes: cow:Calow_0870 or lua:D4A81_05505 or dal:Dalk_2742 or salq:SYNTR_0622 or lua:D4A81_08430

22. Purine-Nucleoside:Phosphate Ribosyltransferase, EC 2.4.2.1
   Purine + Ribose 1-phosphate → Nebularine + Phosphate  (cytosol)
   Genes: lua:D4A81_07605 or ols:Olsu_1422

23. Acetaldehyde oxime hydro-lyase, EC 4.99.1.5
   Aldoxime ⇌ R-CN + H2O  (cytosol)
   Genes: noh:G5V57_16060

24. Melibiose Galactohydrolase (Glc-A)
   H2O + Melibiose ⇌ Galactose + ALPHA-D-GLUCOSE  (cytosol)
   Genes: era:ERE_24710 or lua:D4A81_03700 or ere:EUBREC_3387

25. 4-(phosphonooxy)threonine:NAD oxidoreductase, EC 1.1.1.262
   NAD + 4-(Phosphonooxy)-threonine → NADH + CO2 + 3-Amino-2-oxopropyl phosphate  (cytosol)
   Genes: gsu:GSU0115

26. Udp-N-Acetyl-D-Galactosamine:D-Glucuronyl-N-Acetyl-1,3-Beta-D-Galactosaminylproteoglycan Beta-1,4-N-Acetylgalactosaminyltransferase, EC 2.4.1.175
   D-Glucuronyl-N-acetyl-1,3-beta-D-galactosaminylproteoglycan + UDP-N-acetyl-D-galactosamine ⇌ N-Acetyl-beta-D-galactosaminyl-1,4-beta-D-glucuronyl-N-acetyl-1,3- beta-D-galactosaminylproteoglycan + UDP  (cytosol)
   Genes: this:HZT40_01845 or this:HZT40_01820 or cph:Cpha266_2341

27. Udp Glucose Nad 6 Oxidoreductase
   H2O + NAD + UDP-glucose → NADH + 4 H+ + UDPglucuronate  (cytosol)
   Genes: blab:EYS05_00955 or sst:SSUST3_0748 or mpd:MCP_0949

28. Alpha-D-Glucuronate:N-Acetyl-Beta-D-Galactosaminyl-(1->4)-Beta-D-Glucuronosyl-Proteoglycan 3-Beta-Glucuronosyltransferase, EC 2.4.1.226
   N-Acetyl-beta-D-galactosaminyl-(1->4)-beta-D- glucuronosylproteoglycan + UDPglucuronate ⇌ beta-D-Glucuronosyl-(1->3)-N-acetyl-beta-D-galactosaminyl-(1->4)- beta-D-glucuronosylproteoglycan + UDP  (cytosol)
   Genes: this:HZT40_01845 or this:HZT40_01820 or cph:Cpha266_2341

29. Monocarboxylic acid amide amidohydrolase, EC 3.5.1.4
   Monocarboxylic acid amide + H2O ⇌ Carboxylic acid + NH3  (cytosol)
   Genes: fbt:D770_25305 or lagg:B0E33_10030 or vei:Veis_0353 or lbw:C3V36_01925

30. Os03g0599800 protein, EC 5.4.99.30
   UDP-L-arabinofuranose ⇌ UDP-L-arabinose  (cytosol)
   Genes: lua:D4A81_01315 or masw:AM586_07400

31. [enzyme]-S-sulfanylcysteine:tRNA-uridine sulfurtransferase(ATP-hydrolysing), EC 2.8.1.4
   tRNA uridine + C15812 + ATP ⇌ tRNA containing s2U + C15811 + PPi + AMP  (cytosol)
   Genes: lua:D4A81_08330

32. UDP-glucose:ditrans,octacis-undecaprenyl-phosphate glucose phosphotransferase, EC 2.7.8.31
   (2Z,6Z,10Z,14Z,18Z,22Z,26Z,30Z,34E,38E)-3,7,11,15,19,23,27,31,35,39,43-undecamethyltetratetraconta-2,6,10,14,18,22,26,30,34,38,42-undecaen-1-yl phosphate + UDP-glucose ⇌ alpha-D-Glucopyranosyl-diphospho-ditrans,octacis-undecaprenol + UMP  (cytosol)
   Genes: hra:EI982_08085 or agv:OJF2_64560 or psu:Psesu_2996

33. Atp:L-Selenomethione S-Adenosyltransferase, EC 2.5.1.6
   H2O + ATP + Selenomethionine ⇌ Se-Adenosylselenomethionine + Phosphate + PPi + H+  (cytosol)
   Genes: lua:D4A81_04200

34. tRNA-guanine:queuine tRNA-ribosyltransferase, EC 2.4.2.29
   Base Q + tRNA guanine ⇌ tRNA queuine + Guanine  (cytosol)
   Genes: lua:D4A81_08720 or psf:PSE_3210

35. NADH:(quinone-acceptor) oxidoreductase, EC 1.6.5.2
   Vitamin K + NADH + H+ ⇌ Reduced Vitamin K + NAD  (cytosol)
   Genes: sang:SAIN_1538 or tye:THEYE_A0331

36. 3-Methyl-2-Oxobutanoate:Lipoamide Oxidoreductase(Decarboxylating And Acceptor-2-Methylpropanoylating), EC 1.2.4.4
   Lipoamide + H+ + 3-Methyl-2-oxobutanoate → S-(2-Methylpropionyl)-dihydrolipoamide + CO2  (cytosol)
   Genes: sta:STHERM_c19760

37. 2-oxoisovalerate dehydrogenase, putative / 3-methyl-2-oxobutanoate dehydrogenase, putative / branched-chain alpha-keto acid dehydrogenase E1 alpha subunit, putative, EC 1.2.4.4
   2-Oxo-3-methylvalerate + H+ + Lipoamide ⇌ S-(2-Methylbutanoyl)-dihydrolipoamide + CO2  (cytosol)
   Genes: sta:STHERM_c19760

38. ferreirin:NADP+ oxidoreductase, EC 1.3.1.45
   Dehydroferreirin + NADPH + 2 H+ ⇌ Ferreirin + NADP  (cytosol)
   Genes: halg:HUG10_17810

39. 6-Phospho-Beta-D-Glucosyl-(1->4)-D-Glucose 6-Phosphoglucohydrolase, EC 3.2.1.86
   cellobiose 6-phoshate + H2O ⇌ beta-D-Glucose + beta-D-Glucose 6-phosphate  (cytosol)
   Genes: aarg:Aargi30884_21620

40. Aconitate Hydratase, Glyoxysome, EC 4.2.1.3
   Citrate ⇌ Isocitrate  (cytosol)
   Genes: lua:D4A81_05695

41. Cytochrome C Oxidase, EC 1.7.2.1, 1.9.3.1
   4 Cytochrome c2+ + O2 + 4 H+ ⇌ 4 Cytochrome c3+ + 2 H2O  (cytosol)
   Genes: hhy:Halhy_4875

42. Ferrocytochrome C Oxygen Oxidoreductase
   3 O2 + 12 H+ + 4 Cytochrome c2+ ⇌ 6 H2O + 4 Cytochrome c3+  (cytosol)

43. CTP:tRNA cytidylyltransferase, EC 2.7.7.72
   tRNA with a 3' cytidine + CTP ⇌ tRNA with a 3' CC + PPi + H+  (cytosol)
   Genes: lua:D4A81_03130

44. ATP:tRNA adenylyltransferase, EC 2.7.7.72
   tRNA with a 3' CC + ATP ⇌ tRNA with a 3' CCA end + PPi + H+  (cytosol)
   Genes: lua:D4A81_03130

45. N-acyl-L-homoserine-lactone lactonohydrolase, EC 3.1.1.81
   N-Acyl-L-homoserine lactone + H2O ⇌ N-Acyl-L-homoserine + H+  (cytosol)
   Genes: lua:D4A81_10130

46. (FeFe)-hydrogenase, EC 1.12.7.2, 1.12.99.-
   2 H+ + 2 Reducedferredoxin ⇌ 2 Oxidizedferredoxin + H2  (cytosol)
   Genes: nth:Nther_0884 or dat:HRM2_26580

47. Zeta Carotene Hydrogen Donor Oxygen Oxidoreductase
   Neurosporene + H2 → zeta-Carotene  (cytosol)
   Genes: lbw:C3V36_08275 or bpb:bpr_I2658

48. rxn41598_c, EC 1.18.6.2
   12 Reduced-ferredoxins + 40 H2O + 40 ATP + N2 ⇌ 12 Oxidized-ferredoxins + 40 ADP + 40 Phosphate + 2 NH3 + 26 H+ + 3 H2  (cytosol)

49. RXN-11289
   Isopentenyldiphosphate + DMAPP + H2 ⇌ PPi + 4 H+ + neryl diphosphate  (cytosol)

50. RXN-11280
   neryl diphosphate + 3 H+ ⇌ neryl cation + PPi  (cytosol)

51. RXN-11281
   neryl cation ⇌ alpha-terpinyl cation + H2  (cytosol)

52. RXN-11287
   alpha-terpinyl cation ⇌ (-)-beta-Phellandrene + H+  (cytosol)

53. Fructokinase, EC 2.7.1.1, 2.7.1.4
   ATP + D-Fructose ⇌ ADP + H+ + D-fructose-6-phosphate  (cytosol)
   Genes: lua:D4A81_03970

54. acetyl-CoA:phosphinothricin N-acetyltransferase, EC 2.3.1.183
   L-2-Amino-4-(hydroxymethylphosphinyl)butanoate + Acetyl-CoA ⇌ N-Acetylphinothricin + CoA + H+  (cytosol)
   Genes: strf:ASR50_19280

55. ATP:N-acetyl-D-glucosamine 1-phosphotransferase, EC 2.7.1.162
   ATP + N-Acetyl-beta-D-glucosamine ⇌ 2-acetamido-2-deoxy-1-O-phosphonato-alpha-D-glucopyranose + ADP + H+  (cytosol)
   Genes: sino:SS05631_c38080 or sgn:SGRA_0649

56. ATP:N-acetyl-D-hexosamine 1-phosphotransferase, EC 2.7.1.162
   N-Acetyl-D-hexosamine + ATP ⇌ 2-acetamido-2-deoxy-1-O-phosphonato-alpha-D-glucopyranose + ADP + H+  (cytosol)
   Genes: bbf:BBB_0978

57. UDP-N-acetyl-D-glucosamine:protein-O-beta-N-acetyl-D-glucosaminyl transferase, EC 2.4.1.255
   [Protein]-L-serine + UDP-N-acetylglucosamine ⇌ [Protein]-3-O-(N-acetyl-D-glucosaminyl)-L-serine + UDP  (cytosol)
   Genes: aba:Acid345_4728

58. diacylglycerol kinase (n-C14:0), EC 2.7.1.107
   1,2-Diacyl-sn-glycerol ditetradecanoyl + ATP ⇌ 1,2-ditetradecanoyl-sn-glycerol 3-phosphate + ADP  (cytosol)

59. CDP-diacylglycerol synthetase (n-C14:0), EC 2.7.7.41
   CTP + 1,2-ditetradecanoyl-sn-glycerol 3-phosphate ⇌ PPi + H+ + CDP-1,2-ditetradecanoylglycerol  (cytosol)

60. Phosphatidylglycerol synthase (n-C14:0), EC 2.7.8.5
   CDP-1,2-ditetradecanoylglycerol + Glycerol-3-phosphate ⇌ Phosphatidylglycerophosphate ditetradecanoyl + CMP  (cytosol)

61. Lipid composition
   0.005 Diglucosyl-1,2 dipalmitoylglycerol + 0.005 Phosphatidylglycerophosphate ditetradecanoyl + 0.005 Phosphatidylglycerophosphate dihexadecanoyl + 0.005 Phosphatidylglycerol dioctadecanoyl + 0.005 Diglucosyl-1,2 dimyristoylglycerol + 0.005 Monoglucosyl-1,2 dipalmitoylglycerol + 0.005 Monoglucosyl-1,2 dimyristoylglycerol → Lipid  (cytosol)

62. 1-tetradecanoyl-sn-glycerol 3-phosphate O-acyltransferase (n-C14:0), EC 2.3.1.51
   1-tetradecanoyl-sn-glycerol 3-phosphate + H+ + Myristoyl-ACP ⇌ 1,2-ditetradecanoyl-sn-glycerol 3-phosphate + ACP  (cytosol)

63. glycerol-3-phosphate acyltransferase (C14:0), EC 2.3.1.15
   Glycerol-3-phosphate + Myristoyl-ACP ⇌ 1-tetradecanoyl-sn-glycerol 3-phosphate + ACP  (cytosol)

64. Cofactor Pool
   0.005 ABEE + 0.005 Mn2+ + 0.005 Na+ + 0.005 Ca2+ + 0.005 K+ + 0.005 BIOT + 0.005 PAN + 0.005 Pyridoxol + 0.005 Folate + 0.005 Nicotinamide + 0.005 Riboflavin + 0.005 Thiamin + 0.005 Co2+ + 0.005 Mg + 0.005 Fe2+ + 0.005 Cl- + 0.005 Acetyl-CoA + 0.0005 CoA + 0.0005 FAD + 0.005 NAD + 0.005 NADH + 0.005 NADP + 0.005 NADPH + 0.005 ATP + 0.005 ADP + 0.5 Phosphate + 0.005 PPi + 0.005 GTP + 0.005 GDP → Cofactor Pool  (cytosol)

65. DNA replication
   dATP + 0.5 dCTP + TTP + 0.5 dGTP + 4 ATP + H2O → DNA replication + 4 ADP + 4 Phosphate + PPi  (cytosol)

66. diacylglycerol kinase (n-C16:0), EC 2.7.1.107
   1,2-Diacyl-sn-glycerol dihexadecanoyl + ATP ⇌ 1,2-dihexadecanoyl-sn-glycerol 3-phosphate + ADP  (cytosol)

67. Phospholipase A1 (phosphatidate, n-C16:0) (periplasm), EC 3.1.1.32
   H2O + 1,2-dihexadecanoyl-sn-glycerol 3-phosphate ⇌ 2-hexadecanoyl-sn-glycerol 3-phosphate + H+ + Palmitate  (cytosol)

68. Lysophospholipase L2 (2-acylglycerophosphotidate, n-C16:0), EC 3.1.1.5
   H2O + 2-hexadecanoyl-sn-glycerol 3-phosphate ⇌ 2 H+ + Glycerol-3-phosphate + Palmitate  (cytosol)

69. Lysophospholipase L1 (2-acylglycerophosphotidate, n-C18:0) (periplasm), EC 3.1.1.5
   1-octadecanoyl-sn-glycerol 3-phosphate + H2O ⇌ ocdca + H+ + Glycerol-3-phosphate  (cytosol)

70. Phosphatidylglycerol synthase (n-C16:0), EC 2.7.8.5
   CDP-1,2-dihexadecanoylglycerol + Glycerol-3-phosphate ⇌ Phosphatidylglycerophosphate dihexadecanoyl + CMP  (cytosol)

71. Phospholipase A2 (phosphatidate, n-C18:0) (periplasm), EC 3.1.1.4
   1,2-dioctadecanoyl-sn-glycerol 3-phosphate + H2O ⇌ 2 H+ + ocdca + 1-octadecanoyl-sn-glycerol 3-phosphate  (cytosol)

72. CDP-diacylglycerol synthetase (n-C16:0), EC 2.7.7.41
   CTP + 1,2-dihexadecanoyl-sn-glycerol 3-phosphate ⇌ PPi + H+ + CDP-1,2-dihexadecanoylglycerol  (cytosol)

73. 4-Aminobenzoate Hydroxylase, EC 1.14.13.27
   NADH-P-OR-NOP + O2 + 2 H+ + ABEE ⇌ p-Aminophenol + NAD(P)+ + H2O + CO2  (cytosol)

74. Nitric Oxide,Nad(P)H:Oxygen Oxidoreductase, EC 1.14.12.17
   2 O2 + 2 NO + NADH-P-OR-NOP ⇌ H+ + 2 Nitrate + NAD(P)+  (cytosol)

75. Nitrite:Nitrite Oxidoreductase, EC 1.7.6.1
   3 Nitrite ⇌ H2O + H+ + Nitrate + 2 NO  (cytosol)

76. nitric oxide, NAD(P)H2:oxygen oxidoreductase, EC 1.14.12.17
   NADH + 2 O2 + 2 NO → 2 Nitrate + NAD + H+  (cytosol)

77. palmitoyl-UDP-glucosyltransferase (monoglucosyl)
   UDP-glucose + 1,2-Diacyl-sn-glycerol dihexadecanoyl ⇌ Monoglucosyl-1,2 dipalmitoylglycerol + UDP  (cytosol)

78. palmitoyl-UDP-glucosyltransferase (diglucosyl)
   UDP-glucose + Monoglucosyl-1,2 dipalmitoylglycerol ⇌ UDP + Diglucosyl-1,2 dipalmitoylglycerol  (cytosol)

79. RNA transcription
   0.5 CTP + 0.5 UTP + 2 ATP + 0.5 GTP + H2O → RNA transcription + 2 ADP + 2 Phosphate + PPi  (cytosol)

80. alcohol dehydrogenase [NAD(P)+], EC 1.1.1.71
   Fenchyl alcohol + NADP + H+ ⇌ NADPH + (R)-(+)-Citronellal  (cytosol)

81. Aldehyde Dehydrogenase [Nad(P)+], EC 1.2.1.5
   (R)-(+)-Citronellal + H2O + NADP ⇌ NADPH + Decanoate  (cytosol)

82. myristoyl-UDP-glucosyltransferase (monoglucosyl)
   UDP-glucose + 1,2-Diacyl-sn-glycerol ditetradecanoyl ⇌ Monoglucosyl-1,2 dimyristoylglycerol + UDP  (cytosol)

83. myristoyl-UDP-glucosyltransferase (diglucosyl)
   UDP-glucose + Monoglucosyl-1,2 dimyristoylglycerol ⇌ Diglucosyl-1,2 dimyristoylglycerol + UDP  (cytosol)

84. Teichoic acid biosynthesis
   N-Acetyl-beta-D-mannosaminyl-1,4-N-acetyl-D- glucosaminyldiphosphoundecaprenol + CDPglycerol → CMP + Teichoic acid  (cytosol)

85. Gram positive cell wall biosynthesis
   0.05 Teichoic acid + 1.5 generic peptidoglycan (mass) → Cell Wall polymer  (cytosol)

86. Sodium Pump, EC 3.6.3.9, 7.2.2.l
   H2O [extracellular] + ATP [cytosol] + 2 K+ [extracellular] + 3 Na+ [extracellular] ⇌ ADP [cytosol] + Phosphate [cytosol] + H+ [cytosol] + 2 K+ [cytosol] + 3 Na+ [cytosol]

87. Peptidoglycan synthesis
   Undecaprenyl-diphospho-N-acetylmuramoyl-(N-acetylglucosamine)-L-alanyl-gamma-D-glutamyl-L-lysyl-D-alanyl-D-alanine + Undecaprenyl-diphospho-N-acetylmuramoyl--N-acetylglucosamine-L-ala-D-glu-meso-2-6-diaminopimeloyl-D-ala-D-ala + 4 ATP + H2O → generic peptidoglycan (mass) + Bactoprenyl diphosphate + 0.5 D-Alanine + 4 ADP + 4 Phosphate  (cytosol)

88. Acetyl-Coa Carboxylase (Biotin-Dependent), EC 6.4.1.2
   Carboxybiotin-carboxyl-carrier protein + Acetyl-CoA ⇌ Holo-[carboxylase] + Malonyl-CoA  (cytosol)
   Genes: lfr:LC40_0226

89. B-Ketoacyl Synthetase (Palmitate, N-C16:0)
   14 NADPH + Acetyl-CoA + 20 H+ + 7 Malonyl-CoA → Palmitate + 6 H2O + 14 NADP + 8 CoA + 7 CO2  (cytosol)

90. B-Ketoacyl Synthetase (Octadecanoate)
   16 NADPH + Acetyl-CoA + 23 H+ + 8 Malonyl-CoA → 7 H2O + 16 NADP + 9 CoA + 8 CO2 + ocdca  (cytosol)

91. biotin carboxylase, EC 6.3.4.14
   ATP + H2CO3 + Holo-[carboxylase] ⇌ ADP + Phosphate + H+ + Carboxybiotin-carboxyl-carrier protein  (cytosol)
   Genes: lua:D4A81_11640

92. cardiolipin synthase (periplasmic, n-C18:0)
   2 Phosphatidylglycerol dioctadecanoyl ⇌ cardiolipin tetraoctadecanoyl + Glycerol  (cytosol)

93. cardiolipin hydrolase (periplasm, n-C18:0)
   cardiolipin tetraoctadecanoyl + H2O ⇌ 1,2-dioctadecanoyl-sn-glycerol 3-phosphate + Phosphatidylglycerol dioctadecanoyl  (cytosol)

Genes: mmaz:MmTuc01_3093, can:Cyan10605_0790, nap:C3L23_05350, mpur:MARPU_09760, pek:FFJ24_001360, mbd:MEBOL_005078, age:AA314_03052, kst:KSMBR1_1896, ddf:DEFDS_0225, wsu:WS0344, metm:MSMTP_1866, tjr:TherJR_1765, gba:J421_2715, gba:J421_5886, mev:Metev_1159, drm:Dred_1554, dap:Dacet_1843, amij:EQM06_00990, lua:D4A81_00450, lua:D4A81_06420, lua:D4A81_01985, now:GBF35_11770, lua:D4A81_01975, noa:BKM31_32915, blg:BIL_19840, lacy:A4V08_36015, roc:HF520_02550, lua:D4A81_05405, asm:MOUSESFB_0218, dmi:Desmer_1555, blh:BaLi_c29830, std:SPPN_05425, bha:BH3665, pmq:PM3016_5419, aeq:AEQU_1161, csr:Cspa_c56670, cbol:CGC65_22710, strn:SNAG_0077, gmo:NCTC11323_00680, lua:D4A81_08510, csh:Closa_3292, lua:D4A81_00800, spv:SPH_2087, cth:Cthe_0605, cbut:ATN24_10650, bhu:bhn_I1365, bmyc:DJ92_4924, llm:llmg_2331, lua:D4A81_07930, lua:D4A81_04955, daer:H9K75_00385, mig:Metig_1024, meto:CIT02_01175, lua:D4A81_07410, lua:D4A81_00940, lua:D4A81_00445, lua:D4A81_05770, lua:D4A81_00840, brk:CWS35_01960, pcay:FRD00_13355, ksc:CD178_02331, bsym:CIT39_26695, bob:GN304_01215, nwi:Nwi_2764, rpd:RPD_1153, lfr:LC40_0226, lua:D4A81_01870, lua:D4A81_05130, metc:MTCT_0185, cow:Calow_0870, lua:D4A81_05505, dal:Dalk_2742, salq:SYNTR_0622, lua:D4A81_08430, lua:D4A81_07605, ols:Olsu_1422, noh:G5V57_16060, era:ERE_24710, lua:D4A81_03700, ere:EUBREC_3387, gsu:GSU0115, cbv:U729_149, cls:CXIVA_19440, cls:CXIVA_19460, this:HZT40_01845, this:HZT40_01820, cph:Cpha266_2341, blab:EYS05_00955, sst:SSUST3_0748, mpd:MCP_0949, fbt:D770_25305, lagg:B0E33_10030, vei:Veis_0353, lbw:C3V36_01925, lua:D4A81_01315, masw:AM586_07400, lua:D4A81_08330, hra:EI982_08085, agv:OJF2_64560, psu:Psesu_2996, lua:D4A81_11640, lua:D4A81_04200, lua:D4A81_08720, psf:PSE_3210, sang:SAIN_1538, tye:THEYE_A0331, sta:STHERM_c19760, halg:HUG10_17810, aarg:Aargi30884_21620, lua:D4A81_05695, lbw:C3V36_08275, bpb:bpr_I2658, hhy:Halhy_4875, lua:D4A81_03130, lua:D4A81_01645, lua:D4A81_10130, nth:Nther_0884, dat:HRM2_26580, lua:D4A81_03970, strf:ASR50_19280, sino:SS05631_c38080, sgn:SGRA_0649, bbf:BBB_0978, aba:Acid345_4728